# Pyruvate metabolism - Streptomyces tendae
KEGG pathway stee00620
Organism: Streptomyces tendae (Prokaryotes > Bacteria > Actinomycetota > Streptomyces)
The steps and any description are KEGG's general ones. This genome's genes are matched to them by orthology.
Class: Metabolism > Carbohydrate metabolism

[Phosphate acetyltransferase-acetate kinase pathway, acetyl-CoA => acetate (module M00579, complete in this genome)]
(1) Acetyl-CoA <=> Acetyl phosphate. Acetyl-CoA + Orthophosphate <=> CoA + Acetyl phosphate (R00230, EC 2.3.1.8). Catalysed by phosphate acetyltransferase: F3L20_06400.
(2) Acetyl phosphate <=> Acetate. ATP + Acetate <=> ADP + Acetyl phosphate (R00315, EC 2.7.2.1). Catalysed by acetate kinase: F3L20_06395.

[CAM (Crassulacean acid metabolism), dark (module M00168, complete in this genome)]
(1) Phosphoenolpyruvate + CO2 => Oxaloacetate. Orthophosphate + Oxaloacetate <=> H2O + Phosphoenolpyruvate + CO2 (R00345, EC 4.1.1.31). Catalysed by phosphoenolpyruvate carboxylase: F3L20_28895.
(2) Oxaloacetate <=> (S)-Malate. (S)-Malate + NAD+ <=> Oxaloacetate + NADH + H+ (R00342, EC 1.1.1.37). Catalysed by malate dehydrogenase: F3L20_03935.

[Further reactions]
  Pyruvate <=> Acetyl-CoA. 2 Reduced ferredoxin + Acetyl-CoA + CO2 + 2 H+ <=> 2 Oxidized ferredoxin + Pyruvate + CoA (R01196, EC 1.2.7.11). Catalysed by 2-oxoglutarate/2-oxoacid ferredoxin oxidoreductase subunit alpha: F3L20_03020; 2-oxoglutarate/2-oxoacid ferredoxin oxidoreductase subunit beta: F3L20_03015.
  Pyruvate + Thiamin diphosphate => 2-(alpha-Hydroxyethyl)thiamine diphosphate. Pyruvate + Thiamin diphosphate <=> 2-(alpha-Hydroxyethyl)thiamine diphosphate + CO2 (R00014, EC 1.2.4.1). Catalysed by pyruvate dehydrogenase E1 component: aceE (F3L20_24465), aceE (F3L20_25375).
  2-(alpha-Hydroxyethyl)thiamine diphosphate + Enzyme N6-(lipoyl)lysine <=> [Dihydrolipoyllysine-residue acetyltransferase] S-acetyldihydrolipoyllysine + Thiamin diphosphate (R03270, EC 1.2.4.1). Catalysed by pyruvate dehydrogenase E1 component: aceE.
  Enzyme N6-(dihydrolipoyl)lysine <=> Enzyme N6-(lipoyl)lysine. Enzyme N6-(dihydrolipoyl)lysine + NAD+ <=> Enzyme N6-(lipoyl)lysine + NADH + H+ (R07618, EC 1.8.1.4). Catalysed by dihydrolipoyl dehydrogenase: lpdA (F3L20_24450).
  Pyruvate <=> Phosphoenolpyruvate. ATP + Pyruvate + Orthophosphate <=> AMP + Phosphoenolpyruvate + Diphosphate (R00206, EC 2.7.9.1). Catalysed by pyruvate, orthophosphate dikinase: F3L20_25880.
  Phosphoenolpyruvate => Pyruvate. ATP + Pyruvate <=> ADP + Phosphoenolpyruvate (R00200, EC 2.7.1.40). Catalysed by pyruvate kinase: pyk (F3L20_06390), pyk (F3L20_23650).
  Acetyl phosphate => Acetate. Acetyl phosphate + H2O <=> Acetate + Orthophosphate (R00317, EC 3.6.1.7). Catalysed by acylphosphatase: F3L20_07135.
  Acetate <=> Acetyl adenylate. ATP + Acetate <=> Diphosphate + Acetyl adenylate (R00316, EC 6.2.1.1). Catalysed by acetyl-CoA synthetase: acs (F3L20_01475), F3L20_13130.
  Acetyl adenylate <=> Acetyl-CoA. Acetyl adenylate + CoA <=> AMP + Acetyl-CoA (R00236, EC 6.2.1.1). Catalysed by acetyl-CoA synthetase: acs, F3L20_13130.
  Acetyl-CoA => Acetoacetyl-CoA. 2 Acetyl-CoA <=> CoA + Acetoacetyl-CoA (R00238, EC 2.3.1.9). Catalysed by acetyl-CoA C-acetyltransferase: F3L20_28665, F3L20_02615, F3L20_06290, F3L20_14885.
  Acetyl-CoA => (S)-Malate. (S)-Malate + CoA <=> Acetyl-CoA + H2O + Glyoxylate (R00472, EC 2.3.3.9). Catalysed by malate synthase: F3L20_13350.
  (S)-Malate <=> Pyruvate. (S)-Malate + NAD+ <=> Pyruvate + CO2 + NADH + H+ (R00214, EC 1.1.1.38). Catalysed by malate dehydrogenase (oxaloacetate-decarboxylating): F3L20_28015, F3L20_05815.
  Pyruvate => Oxaloacetate. ATP + Pyruvate + HCO3- <=> ADP + Orthophosphate + Oxaloacetate (R00344, EC 6.4.1.1). Catalysed by pyruvate carboxylase: F3L20_20620.
  Pyruvate => Acetate. Pyruvate + Ubiquinone + H2O <=> Acetate + Ubiquinol + CO2 (R03145, EC 1.2.5.1). Catalysed by pyruvate dehydrogenase (quinone): F3L20_11745, F3L20_12980, poxB (F3L20_22265).
  Acetyl-CoA => Malonyl-CoA. ATP + Acetyl-CoA + HCO3- <=> ADP + Orthophosphate + Malonyl-CoA (R00742, EC 6.4.1.2). Catalysed by acetyl-CoA/propionyl-CoA/long-chain acyl-CoA carboxylase, biotin carboxylase, biotin carboxyl carrier protein: F3L20_04435.
  Acetyl-CoA => alpha-Isopropylmalate. alpha-Isopropylmalate + CoA <=> Acetyl-CoA + 3-Methyl-2-oxobutanoic acid + H2O (R01213, EC 2.3.3.13). Catalysed by 2-isopropylmalate synthase: F3L20_06880, leuA (F3L20_26055).
  (R)-Lactate => Pyruvate. (R)-Lactate + Acceptor <=> Pyruvate + Reduced acceptor (R00297, EC 1.1.99.6). Catalysed by D-lactate dehydrogenase: F3L20_19590.
  Phosphoenolpyruvate => Pyruvate. Nucleoside triphosphate + Pyruvate <=> NDP + Phosphoenolpyruvate (R02320, EC 2.7.1.40). Catalysed by pyruvate kinase: pyk.
  Oxaloacetate <=> Phosphoenolpyruvate. GTP + Oxaloacetate <=> GDP + Phosphoenolpyruvate + CO2 (R00431, EC 4.1.1.32). Catalysed by phosphoenolpyruvate carboxykinase (GTP): F3L20_04610.
  Oxaloacetate <=> Phosphoenolpyruvate. ITP + Oxaloacetate <=> IDP + Phosphoenolpyruvate + CO2 (R00726, EC 4.1.1.32). Catalysed by phosphoenolpyruvate carboxykinase (GTP): F3L20_04610.
  (S)-Malate <=> Fumarate. (S)-Malate <=> Fumarate + H2O (R01082, EC 4.2.1.2). Catalysed by fumarate hydratase, class I: F3L20_04900; fumarate hydratase, class II: F3L20_04890.
  (S)-Lactate => Acetate. (S)-Lactate + Oxygen <=> Acetate + CO2 + H2O (R00319, EC 1.13.12.4). Catalysed by lactate 2-monooxygenase: F3L20_16715.
  Ethanol <=> Acetaldehyde. Ethanol + NADP+ <=> Acetaldehyde + NADPH + H+ (R00746, EC 1.1.1.2). Catalysed by alcohol dehydrogenase (NADP+): F3L20_04510, F3L20_19180.
  Acetaldehyde <=> Acetate. Acetaldehyde + NAD+ + H2O <=> Acetate + NADH + H+ (R00710, EC 1.2.1.3). Catalysed by aldehyde dehydrogenase (NAD+): F3L20_32185, F3L20_33550, F3L20_01750, F3L20_04395, F3L20_09300.
  Ethanol <=> Acetaldehyde. Ethanol + NAD+ <=> Acetaldehyde + NADH + H+ (R00754, EC 1.1.1.1). Catalysed by alcohol dehydrogenase: F3L20_16855; S-(hydroxymethyl)glutathione dehydrogenase / alcohol dehydrogenase: F3L20_09305; alcohol dehydrogenase, propanol-preferring: F3L20_31915.
  (R)-S-Lactoylglutathione => (R)-Lactate. (R)-S-Lactoylglutathione + H2O <=> Glutathione + (R)-Lactate (R01736, EC 3.1.2.6). Catalysed by hydroxyacylglutathione hydrolase: F3L20_10330, F3L20_18485.
  (R)-S-Lactoylglutathione <=> Methylglyoxal. (R)-S-Lactoylglutathione <=> Glutathione + Methylglyoxal (R02530, EC 4.4.1.5). Catalysed by lactoylglutathione lyase: F3L20_33395.

[Compounds on the reference map, across all species]
Pyruvate; Acetyl-CoA; Acetate; Oxaloacetate; Succinate; Formate; Thiamin diphosphate; Phosphoenolpyruvate; Malonyl-CoA; Acetaldehyde; Fumarate; (S)-Malate; (S)-Lactate; Acetyl phosphate; (R)-Lactate; Acetoacetyl-CoA; (S)-Lactaldehyde; Ethanol; Methylglyoxal; (R)-Lactaldehyde; (R)-2-Hydroxybutane-1,2,4-tricarboxylate; (R)-2-Ethylmalate; alpha-Isopropylmalate; Acetylenedicarboxylate; (R)-S-Lactoylglutathione; 2-Hydroxyethylenedicarboxylate; 2-(alpha-Hydroxyethyl)thiamine diphosphate; Acetyl adenylate; 2-Propylmalate; Enzyme N6-(lipoyl)lysine; Enzyme N6-(dihydrolipoyl)lysine; [Dihydrolipoyllysine-residue acetyltransferase] S-acetyldihydrolipoyllysine

[Modules complete in this genome]
  Phosphate acetyltransferase-acetate kinase pathway, acetyl-CoA => acetate (M00579)
  CAM (Crassulacean acid metabolism), dark (M00168)

[Related pathways]
  Glycolysis / Gluconeogenesis; Citrate cycle (TCA cycle); Fatty acid biosynthesis; Alanine, aspartate and glutamate metabolism; Glycine, serine and threonine metabolism; Valine, leucine and isoleucine biosynthesis; Lysine biosynthesis; Glyoxylate and dicarboxylate metabolism; Propanoate metabolism; Butanoate metabolism; Nicotinate and nicotinamide metabolism; Biosynthesis of enediyne antibiotics
